# 676766396 targets

Organism: Sisymbrium irio
Source: PlantRegMap
Method: promoter motif matches that lie in conserved elements or pass the FunTFBS conservation filter

Targets with a functional binding site (FunTFBS) (82):
676767638, 676722008, 676736242, 676739932, 676730028, 676725916, 676729828, 676713832, 676780774, 676761964, 676780130, 676722926, 676782414, 676722934, 676724728, 676739702, 676753218, 676718982, 676720476, 676738642, 676784404, 676755404, 676735788, 676742462, 676777694,
676710520, 676771622, 676741324, 676773204, 676713106, 676762728, 676707860, 676767428, 676708292, 676784138, 676748892, 676767214, 676762956, 676754680, 676740128, 676758558, 676788188, 676765760, 676756690, 676761326, 676746144, 676766384, 676727220, 676777480, 676722924,
676743884, 676720532, 676717944, 676720288, 676784410, 676741326, 676783366, 676728600, 676729036, 676758500, 676738146, 676786330, 676732174, 676738118, 676718034, 676707930, 676774680, 676760300, 676743990, 676753752, 676720102, 676713656, 676784164, 676713996, 676766012,
676766318, 676733384, 676766258, 676765874, 676780734, 676744344, 676730766

Targets with a motif in a conserved element (483):
676707852, 676707872, 676708170, 676708616, 676708824, 676708826, 676708834, 676708872, 676709246, 676709250, 676709424, 676709700, 676709702, 676710014, 676710634, 676710658, 676710694, 676710768, 676710788, 676711528, 676712130, 676712358, 676712386, 676712666, 676712668,
676712772, 676713034, 676713048, 676713190, 676713564, 676713908, 676714314, 676714318, 676714364, 676714772, 676714998, 676715034, 676715046, 676715060, 676715286, 676716626, 676716630, 676717432, 676717520, 676717806, 676717874, 676718002, 676718066, 676718200, 676718276,
676718572, 676718858, 676718950, 676718980, 676719104, 676719322, 676719472, 676719602, 676720002, 676720212, 676720222, 676720224, 676720460, 676720688, 676720764, 676720778, 676720860, 676720988, 676721074, 676721184, 676721236, 676721284, 676721296, 676721314, 676721370,
676721690, 676721726, 676721872, 676721936, 676722056, 676722058, 676722164, 676722212, 676723080, 676723112, 676724238, 676724368, 676724384, 676724504, 676724544, 676724762, 676725258, 676725272, 676725380, 676725392, 676725424, 676725476, 676725582, 676725674, 676725834,
676725892, 676725942, 676725954, 676726228, 676726738, 676726832, 676726834, 676726846, 676727032, 676727084, 676727116, 676727210, 676727278, 676727314, 676727386, 676727390, 676727506, 676727522, 676727614, 676727622, 676727640, 676728128, 676728300, 676728322, 676728336,
676728496, 676728542, 676728556, 676728722, 676728802, 676728870, 676729180, 676729316, 676729318, 676729682, 676729696, 676729908, 676729958, 676730100, 676730634, 676730648, 676731014, 676731060, 676731142, 676731144, 676731184, 676731734, 676731800, 676732396, 676732476,
676732772, 676732968, 676732982, 676733102, 676733348, 676733504, 676733512, 676733652, 676733696, 676734316, 676734382, 676734518, 676734526, 676734554, 676734564, 676734572, 676734700, 676734832, 676735486, 676735550, 676735646, 676735792, 676735894, 676736546, 676737222,
676737502, 676737736, 676737784, 676738300, 676738376, 676738422, 676738750, 676739706, 676739816, 676739912, 676740056, 676740076, 676740170, 676740370, 676740490, 676740672, 676741128, 676741296, 676741378, 676741448, 676741708, 676742050, 676742124, 676742240, 676742274,
676742442, 676742504, 676743188, 676743190, 676743324, 676743424, 676743782, 676743806, 676743874, 676744048, 676744074, 676744178, 676744290, 676744298, 676744656, 676744832, 676745236, 676745250, 676745548, 676745624, 676745652, 676745684, 676745866, 676745980, 676746048,
676746374, 676746418, 676746686, 676746742, 676746904, 676746976, 676746984, 676747154, 676747686, 676747712, 676747912, 676747996, 676748086, 676748558, 676748808, 676748838, 676748920, 676749114, 676749210, 676749390, 676749458, 676749460, 676749514, 676749516, 676749530,
676749544, 676749604, 676749652, 676749740, 676749818, 676749850, 676750012, 676750100, 676750122, 676750324, 676750596, 676750640, 676750656, 676750694, 676751116, 676751278, 676751348, 676751388, 676751968, 676751984, 676752034, 676752126, 676752168, 676752340, 676752380,
676752400, 676752440, 676752668, 676752692, 676752956, 676753108, 676753190, 676753192, 676753226, 676753240, 676753430, 676753516, 676753518, 676753596, 676753742, 676753878, 676753920, 676754038, 676754284, 676754352, 676754354, 676754546, 676754792, 676754876, 676755066,
676755128, 676755474, 676755540, 676755586, 676755960, 676756384, 676756406, 676756408, 676756410, 676756508, 676756770, 676757338, 676757406, 676757714, 676758014, 676758028, 676758096, 676758250, 676758268, 676758372, 676758376, 676758456, 676758640, 676758934, 676759002,
676759088, 676759172, 676759378, 676759380, 676759440, 676759462, 676759526, 676759762, 676759962, 676760202, 676760258, 676760272, 676760298, 676760420, 676760512, 676761082, 676761302, 676761304, 676762200, 676762722, 676762900, 676762942, 676763054, 676763414, 676763442,
676763674, 676763746, 676764322, 676764486, 676764706, 676764828, 676765150, 676765342, 676765798, 676765800, 676765818, 676765958, 676766062, 676766086, 676768474, 676768702, 676768768, 676769310, 676769460, 676770384, 676770568, 676771056, 676771080, 676771412, 676771524,
676771990, 676772226, 676773192, 676773230, 676773956, 676774298, 676774524, 676774568, 676774726, 676775016, 676775218, 676775426, 676775730, 676775912, 676775998, 676776002, 676776358, 676777210, 676777536, 676777832, 676778378, 676778860, 676778878, 676778902, 676779228,
676779346, 676780006, 676780052, 676780084, 676780092, 676780154, 676780330, 676780340, 676780412, 676780414, 676780504, 676780700, 676780784, 676780968, 676780990, 676781434, 676781442, 676781446, 676781524, 676781614, 676781658, 676781978, 676782024, 676782664, 676782692,
676782922, 676783108, 676783306, 676783400, 676783518, 676784498, 676784578, 676784644, 676785248, 676785616, 676785680, 676785694, 676785958, 676785982, 676786232, 676786240, 676786828, 676786832, 676787406, 676787452, 676787984, 676788044, 676788054, 676788198, 676788460,
676788536, 676788572, 676788904, 676788934, 676788968, 676789008, 676789134, 676789184, 676789186, 676789434, 676789660, 676789664, 676789666, 676789910, 676789914, 676789980, 676790798, 676790852, 676791002, 676791064, 676791104, 676791472, 676791494, 676792590, 676792832,
676792910, 676793418, 676793732, 676793934, 676794136, 676794138, 676794656, 676795022
